Organism: Methylobacterium oryzae CBMB20. Proteins placed by automatic annotation (unreviewed entries).

Sub-pathway: AMP from ADP
Step 1 of 1: adenylate kinase (EC 2.7.4.3). Genes: adk (MOC_2610, A0A089NV33)
  AMP + ATP = 2 ADP [RHEA:12973]

Sub-pathway: AMP from adenine
Step 1 of 1: adenine phosphoribosyltransferase (EC 2.4.2.7). Genes: apt (MOC_4019, A0A089QB04)
  AMP + diphosphate = 5-phospho-alpha-D-ribose 1-diphosphate + adenine [RHEA:16609]

Pathway: AMP biosynthesis via salvage pathway (purine metabolism) in Methylobacterium oryzae CBMB20.
